Protein sumoylation in Fusarium pseudocircinatum

Class: Protein modification. Proteins placed by automatic annotation (unreviewed entries).

Other members. Genes: FPCIR_6512 (A0A8H5LC81), FPCIR_2472 (A0A8H5PMM1), FPCIR_148 (A0A8H5V098)
